Pyrimidine metabolism in unclassified Faecalibacterium (metagenomic species pangenome msp_0484)
Subsystem of Gut microbiome atlas model msp_0484, a genome-scale metabolic model of unclassified Faecalibacterium (metagenomic species pangenome msp_0484). It holds 43 reactions.
The model file names no subsystems; reactions are grouped by the subsystem or pathway that their identifiers have in BiGG, VMH, KEGG or MetaCyc, so a group may be only a fragment of its pathway.

- H2O + UDP-glucose => Glucose-1-phosphate + UMP in the cytosol. UDPglucose pyrophosphohydrolase (EC 3.6.1.8, 3.6.1.9, 3.6.1.45), no gene assigned.
- ATP + UMP <=> ADP + UDP in the cytosol. ATP:nucleoside-phosphate phosphotransferase (EC 2.7.4.4, 2.7.4.14, 2.7.4.22, 2.7.4.-), no gene assigned.
- H2O + UMP => Phosphate + H+ + Uridine in the cytosol. Uridine 5'-monophosphate phosphohydrolase (EC 3.1.3.5, 3.1.3.5), no gene assigned.
- ATP + Uridine => ADP + UMP in the cytosol. ATP:uridine 5'-phosphotransferase (EC 2.7.1.48), no gene assigned.
- H+ + Orotidylic acid <=> CO2 + UMP in the cytosol. Orotidine-5'-phosphate carboxy-lyase (EC 4.1.1.23), no gene assigned.
- UTP + Uridine => UDP + UMP in the cytosol. UTP:uridine 5'-phosphotransferase (EC 2.7.1.48), no gene assigned.
- GTP + Uridine => GDP + UMP in the cytosol. GTP:uridine 5'-phosphotransferase (EC 2.7.1.48), no gene assigned.
- ITP + Uridine => IDP + UMP in the cytosol. ITP:uridine 5'-phosphotransferase (EC 2.7.1.48), no gene assigned.
- Phosphate + H+ + Uridine <=> Uracil + Ribose 1-phosphate in the cytosol. Uridine:orthophosphate ribosyltransferase (EC 2.4.2.2, 2.4.2.3), no gene assigned.
- Uracil + PRPP => PPi + UMP in the cytosol. UMP:pyrophosphate phosphoribosyltransferase (EC 2.4.2.9), no gene assigned.
- Phosphate + H+ + Deoxyuridine <=> Uracil + deoxyribose-1-phosphate in the cytosol. deoxyuridine:orthophosphate 2-deoxy-D-ribosyltransferase (EC 2.4.2.1, 2.4.2.4, 2.4.2.23, 2.4.2.2), no gene assigned.
- Phosphate + H+ + Thymidine <=> Thymine + deoxyribose-1-phosphate in the cytosol. Thymidine:orthophosphate deoxyribosyltransferase (EC 2.4.2.4), no gene assigned.
- Phosphate + H+ + Cytidine <=> Cytosine + Ribose 1-phosphate in the cytosol. Cytidine:orthophosphate alpha-D-ribosyltransferase (EC 2.4.2.2), no gene assigned.
- H2O + CMP <=> ribose-5-phosphate + Cytosine in the cytosol. Cytidine-5'-monophosphate phosphoribo(deoxyribo)hydrolase (EC 3.2.2.10), no gene assigned.
- dGTP + Uridine => UMP + dGDP in the cytosol. dGTP:uridine 5'-phosphotransferase (EC 2.7.1.48), no gene assigned.
- Uridine + dUTP => UMP + dUDP in the cytosol. dUTP:uridine 5'-phosphotransferase (EC 2.7.1.48), no gene assigned.
- ATP + dUMP <=> ADP + dUDP in the cytosol. ATP:dTMP phosphotransferase (EC 2.7.4.4, 2.7.4.9), no gene assigned.
- H2O + CMP => Phosphate + H+ + Cytidine in the cytosol. Cytidine-5'-monophosphate phosphohydrolase (EC 3.1.3.5, 3.1.3.5), no gene assigned.
- ATP + Cytidine => ADP + CMP in the cytosol. ATP:cytidine 5'-phosphotransferase (EC 2.7.1.48), no gene assigned.
- UTP + Cytidine => UDP + CMP in the cytosol. UTP:cytidine 5'-phosphotransferase (EC 2.7.1.48), no gene assigned.
- GTP + Cytidine => GDP + CMP in the cytosol. GTP:cytidine 5'-phosphotransferase (EC 2.7.1.48), no gene assigned.
- ITP + Cytidine => CMP + IDP in the cytosol. ITP:cytidine 5'-phosphotransferase (EC 2.7.1.48), no gene assigned.
- H2O + H+ + Cytidine => NH3 + Uridine in the cytosol. Cytidine aminohydrolase (EC 3.5.4.5), no gene assigned.
- dGTP + Cytidine => CMP + dGDP in the cytosol. dGTP:cytidine 5'-phosphotransferase (EC 2.7.1.48), no gene assigned.
- dUTP + Cytidine => CMP + dUDP in the cytosol. dUTP:cytidine 5'-phosphotransferase (EC 2.7.1.48), no gene assigned.
- ATP + CMP <=> ADP + CDP in the cytosol. ATP:CMP phosphotransferase (EC 2.7.4.14), no gene assigned.
- ATP + NH3 + UTP <=> ADP + Phosphate + CTP + 2 H+ in the cytosol. UTP:ammonia ligase(ADP-forming) (EC 6.3.4.2), no gene assigned.
- H2O + CTP => PPi + CMP in the cytosol. CTP pyrophosphohydrolase (EC 3.6.1.8), no gene assigned.
- H2O + ATP + L-Glutamine + UTP => ADP + Phosphate + L-Glutamate + CTP + 2 H+ in the cytosol. UTP:ammonia ligase(ADP-forming) (EC 6.3.4.2), no gene assigned.
- H2O + 2 ATP + L-Glutamine + H2CO3 => 2 ADP + Phosphate + L-Glutamate + H+ + Carbamoylphosphate in the cytosol. Carbon-dioxide:L-glutamine amido-ligase (ADP-forming, (EC 6.3.5.5), no gene assigned.
- L-Aspartate + Carbamoylphosphate => Phosphate + 2 H+ + N-Carbamoyl-L-aspartate in the cytosol. Carbamoyl-phosphate:L-aspartate carbamoyltransferase (EC 2.1.3.2), no gene assigned.
- H2O + S-Dihydroorotate <=> H+ + N-Carbamoyl-L-aspartate in the cytosol. (S)-Dihydroorotate amidohydrolase (EC 3.5.2.3), no gene assigned.
- H2O + UTP => PPi + UMP in the cytosol. Uridine triphosphate pyrophosphohydrolase (EC 3.6.1.8, 3.6.1.19), no gene assigned.
- NADH + H+ + Orotate => NAD + S-Dihydroorotate in the cytosol. (S)-Dihydroorotate:(acceptor) oxidoreductase (EC 1.3.1.14, 1.3.99.11, 1.3.3.2), no gene assigned.
- PRPP + Orotate => PPi + Orotidylic acid in the cytosol. Orotidine-5'-phosphate:pyrophosphate phosphoribosyltransferase (EC 2.4.2.10), no gene assigned.
- ATP + dTMP <=> ADP + dTDP in the cytosol. ATP:dTMP phosphotransferase (EC 2.7.4.12, 2.7.4.9), no gene assigned.
- H2O + H+ + Deoxycytidine => NH3 + Deoxyuridine in the cytosol. Deoxycytidine aminohydrolase (EC 3.5.4.14, 3.5.4.5), no gene assigned.
- ATP + Deoxyuridine => ADP + dUMP in the cytosol. ATP:deoxyuridine 5'-phosphotransferase (EC 2.7.1.21), no gene assigned.
- H2O + dUMP => Phosphate + H+ + Deoxyuridine in the cytosol. 5'-nucleotidase (dUMP) (EC 3.1.3.5, 3.1.3.5), no gene assigned.
- ATP + Pseudouridine => ADP + Pseudouridine 5'-phosphate in the cytosol. ATP:pseudouridine 5'-phosphotransferase (EC 2.7.1.83), no gene assigned.
- UTP + trdrd => H2O + dUTP + trdox in the cytosol. Ribonucleotide reductase: UTP (EC 1.17.4.2), no gene assigned.
- H2O + dUTP => PPi + dUMP in the cytosol. dUTP nucleotidohydrolase (EC 3.6.1.19, 3.6.1.23), no gene assigned.
- NADP + trdrd => NADPH + H+ + trdox in the cytosol. TRDR (EC 1.6.4.5, 1.8.1.9), no gene assigned.